# Nutrient uptake > metal homeostasis > iron > chelation-based strategy uptake > iron-mobilizing coumarin biosynthesis

Organism: Lactuca sativa
Source: MapMan bin assignment (PLAZA 5.0)

Nutrient uptake > metal homeostasis > iron > chelation-based strategy uptake > iron-mobilizing coumarin biosynthesis > feruloyl-CoA 6-hydroxylase (7):
- Lsat_1_v5_gn_1_117141
- Lsat_1_v5_gn_1_118460
- Lsat_1_v5_gn_1_118520
- Lsat_1_v5_gn_1_118560
- Lsat_1_v5_gn_2_43740
- Lsat_1_v5_gn_2_43760
- Lsat_1_v5_gn_6_52001

Nutrient uptake > metal homeostasis > iron > chelation-based strategy uptake > iron-mobilizing coumarin biosynthesis > scopoletin 8-hydroxylase (5):
- Lsat_1_v5_gn_5_80820
- Lsat_1_v5_gn_7_17461
- Lsat_1_v5_gn_7_17400
- Lsat_1_v5_gn_7_17481
- Lsat_1_v5_gn_5_80800

Identifier: 25.4.2.2.3
Parent bin: Nutrient uptake > metal homeostasis > iron > chelation-based strategy uptake
Child terms with annotated genes: Nutrient uptake > metal homeostasis > iron > chelation-based strategy uptake > iron-mobilizing coumarin biosynthesis > feruloyl-CoA 6-hydroxylase (7); Nutrient uptake > metal homeostasis > iron > chelation-based strategy uptake > iron-mobilizing coumarin biosynthesis > scopoletin 8-hydroxylase (5)
